Organism: Lachancea nothofagi CBS 11611. Proteins placed by automatic annotation (unreviewed entries).

Sub-pathway: (R)-pantoate from 3-methyl-2-oxobutanoate
Step 1 of 2: 3-methyl-2-oxobutanoate hydroxymethyltransferase (EC 2.1.2.11). Genes: LANO_0E07910G (A0A1G4JUT4)
  (6R)-5,10-methylene-5,6,7,8-tetrahydrofolate + 3-methyl-2-oxobutanoate + H2O = 2-dehydropantoate + (6S)-5,6,7,8-tetrahydrofolate [RHEA:11824]

Sub-pathway: (R)-pantothenate from (R)-pantoate and beta-alanine
Step 1 of 1: pantoate--beta-alanine ligase (AMP-forming) (EC 6.3.2.1). Genes: LANO_0E05776G (A0A1G4JTA4)
  (R)-pantoate + beta-alanine + ATP = (R)-pantothenate + AMP + diphosphate + H(+) [RHEA:10912]

Pathway: (R)-pantothenate biosynthesis (cofactor biosynthesis) in Lachancea nothofagi CBS 11611.
